Molybdopterin biosynthesis in Saccharopolyspora spinosa

Class: Cofactor biosynthesis. Proteins placed by automatic annotation (unreviewed entries).

Member: molybdopterin molybdotransferase (EC 2.10.1.1). Genes: A8926_1535 (A0A2N3XTI1), A8926_1784 (A0A2N3XU30)
  adenylyl-molybdopterin + molybdate = Mo-molybdopterin + AMP + H(+) [RHEA:35047]
Member: GTP 3',8-cyclase (EC 4.1.99.22). Genes: moaA (A8926_1580, A0A2N3XTL5)
  GTP + AH2 + S-adenosyl-L-methionine = (8S)-3',8-cyclo-7,8-dihydroguanosine 5'-triphosphate + 5'-deoxyadenosine + L-methionine + A + H(+) [RHEA:49576]
Member: cyclic pyranopterin monophosphate synthase (EC 4.6.1.17). Genes: moaC (A8926_1575, A0A2N3XTR6)
  (8S)-3',8-cyclo-7,8-dihydroguanosine 5'-triphosphate = cyclic pyranopterin phosphate + diphosphate [RHEA:49580]
Other members. Genes: A8926_1576 (A0A2N3XTM6)
